Heme O biosynthesis in Cryobacterium cheniae

Class: Porphyrin-containing compound metabolism. Proteins placed by automatic annotation (unreviewed entries).

Sub-pathway: heme O from protoheme
Step 1 of 1: heme o synthase (EC 2.5.1.141). Genes: cyoE (E3T23_12335, A0A4R8XJS5)
  heme b + (2E,6E)-farnesyl diphosphate + H2O = Fe(II)-heme o + diphosphate [RHEA:28070]
